LPS lipid A biosynthesis in Brevundimonas naejangsanensis

Class: Bacterial outer membrane biogenesis. Proteins placed by automatic annotation (unreviewed entries).

Member: UDP-N-acetylglucosamine diphosphorylase (EC 2.7.7.23); glucosamine-1-phosphate N-acetyltransferase (EC 2.3.1.157). Genes: glmU (DA69_05435, A0A172Y4T3)
  N-acetyl-alpha-D-glucosamine 1-phosphate + UTP + H(+) = UDP-N-acetyl-alpha-D-glucosamine + diphosphate [RHEA:13509]
  alpha-D-glucosamine 1-phosphate + acetyl-CoA = N-acetyl-alpha-D-glucosamine 1-phosphate + CoA + H(+) [RHEA:13725]
Member: glucosamine-1-phosphate N-acetyltransferase (EC 2.3.1.157); UDP-N-acetylglucosamine diphosphorylase (EC 2.7.7.23). Genes: glmU (D8I30_13345, A0A494RHY9)
  alpha-D-glucosamine 1-phosphate + acetyl-CoA = N-acetyl-alpha-D-glucosamine 1-phosphate + CoA + H(+) [RHEA:13725]
  N-acetyl-alpha-D-glucosamine 1-phosphate + UTP + H(+) = UDP-N-acetyl-alpha-D-glucosamine + diphosphate [RHEA:13509]
Member: UDP-3-O-(3-hydroxymyristoyl)glucosamine N-acyltransferase (EC 2.3.1.191). Genes: lpxD (DA69_03950, A0A172Y437), lpxD (D8I30_13500, A0A494RMC5)
  a UDP-3-O-[(3R)-3-hydroxyacyl]-alpha-D-glucosamine + a (3R)-hydroxyacyl-[ACP] = a UDP-2-N,3-O-bis[(3R)-3-hydroxyacyl]-alpha-D-glucosamine + holo-[ACP] + H(+) [RHEA:53836]
